Proline biosynthesis in Herpetosiphon aurantiacus DSM 785

Genome GCA_000018565.1 (Chloroflexota); 4 of 4 orthologous groups present.

- ProB, Glutamate 5-kinase (COG0263; EC 2.7.2.11): Haur_3206 (ABX05843.1, 370 aa)
- ProA, Gamma-glutamyl phosphate reductase (COG0014; EC 1.2.1.41): Haur_3208 (ABX05845.1, 420 aa)
- ProC, Pyrroline-5-carboxylate reductase (COG0345; EC 1.5.1.2): Haur_3564 (ABX06200.1, 271 aa)
- OCDMu, Ornithine cyclodeaminase (COG2423; EC 4.3.1.12): Haur_1864 (ABX04507.1, 332 aa)
